Pathway: Integrated stress response (ISR) signaling pathway - Humibacter ginsenosidimutans
KEGG pathway huw04156
Organism: Humibacter ginsenosidimutans (Prokaryotes > Bacteria > Actinomycetota > Humibacter)
Genes are placed on KEGG's reference pathway by orthology. The organism may not use every step.
Only part of this genome's gene assignments is listed here.
Class: Cellular Processes > Cell growth and death

## Genes
* dnaK (FPZ11_11970): molecular chaperone DnaK [K04043]
* groL (FPZ11_08245): chaperonin GroEL [K04077; EC 5.6.1.7]
